L-methionine biosynthesis via salvage pathway in Plenodomus lingam JN3

Class: Amino-acid biosynthesis. Proteins placed by automatic annotation (unreviewed entries).

Sub-pathway: S-methyl-5-thio-alpha-D-ribose 1-phosphate from S-methyl-5'-thioadenosine (phosphorylase route)
Step 1 of 1: S-methyl-5'-thioadenosine phosphorylase (EC 2.4.2.28). Genes: LEMA_P111850.1 (E4ZY21)
  S-methyl-5'-thioadenosine + phosphate = 5-(methylsulfanyl)-alpha-D-ribose 1-phosphate + adenine [RHEA:11852]

Sub-pathway: L-methionine from S-methyl-5-thio-alpha-D-ribose 1-phosphate
Step 1 of 6: S-methyl-5-thioribose-1-phosphate isomerase (EC 5.3.1.23). Genes: MRI1 (LEMA_P064600.1, E4ZGB4)
  5-(methylsulfanyl)-alpha-D-ribose 1-phosphate = 5-(methylsulfanyl)-D-ribulose 1-phosphate [RHEA:19989]
Step 2 of 6: methylthioribulose 1-phosphate dehydratase (EC 4.2.1.109). Genes: MDE1 (LEMA_P027080.1, E4ZVD0)
  5-(methylsulfanyl)-D-ribulose 1-phosphate = 5-methylsulfanyl-2,3-dioxopentyl phosphate + H2O [RHEA:15549]
Step 5 of 6: acireductone dioxygenase (Ni(2+)-requiring) (EC 1.13.11.53); acireductone dioxygenase (Fe(2+)-requiring) (EC 1.13.11.54). Genes: ADI1 (LEMA_P023080.1, E5ABY7)
  1,2-dihydroxy-5-(methylsulfanyl)pent-1-en-3-one + O2 = 3-(methylsulfanyl)propanoate + CO + formate + 2 H(+) [RHEA:14161]
  1,2-dihydroxy-5-(methylsulfanyl)pent-1-en-3-one + O2 = 4-methylsulfanyl-2-oxobutanoate + formate + 2 H(+) [RHEA:24504]
